Organism: Pontibacter diazotrophicus. Proteins placed by automatic annotation (unreviewed entries).

Sub-pathway: NH(3) and pyruvate from L-alanine
Step 1 of 1: alanine dehydrogenase (EC 1.4.1.1). Genes: ald (DXT99_15260, A0A3D8LA44)
  L-alanine + NAD(+) + H2O = pyruvate + NH4(+) + NADH + H(+) [RHEA:18405]

Pathway: L-alanine degradation via dehydrogenase pathway (amino-acid degradation) in Pontibacter diazotrophicus.
